23S rRNA modification in Runella slithyformis DSM 19594

Genome GCF_000218895.1 (Bacteroidota); 4 of 12 orthologous groups present.

- RlmF, 23S rRNA A1618 N6-methylase RlmF (COG3129; EC 2.1.1.181): RUNSL_RS19925 (WP_013929709.1, 322 aa)
- RlmK, 23S rRNA G2069 N7-methylase RlmK or C1962 C5-methylase RlmI (COG1092; EC 2.1.1.264): RUNSL_RS22160 (WP_013930135.1, 293 aa), RUNSL_RS22510 (WP_013930201.1, 396 aa)
- RlmN, 23S rRNA A2503 and tRNA A37 adenine C2-methylase RlmN (COG0820; EC 2.1.1.192): RUNSL_RS09130 (WP_013927586.1, 353 aa)
- RluA, 23S rRNA- or tRNA-specific pseudouridine synthase RluA (COG0564; EC 5.4.99.28;EC 5.4.99.29): RUNSL_RS04070 (WP_041340109.1, 242 aa), RUNSL_RS07335 (WP_041340355.1, 240 aa), RUNSL_RS12660 (WP_041340647.1, 297 aa), RUNSL_RS22045 (WP_041341424.1, 342 aa)
Not found in this genome: RlmE (COG0293), RlmH (COG1576), RlmJ (COG2961), RlmL (COG0116), RlmM (COG2933), RlhA (COG0826), MrnC (COG1939), YhaM (COG3481)
